Organism: Hordeum vulgare
Source: MapMan bin assignment (PLAZA 5.0)

TAF module shared with SAGA/TFIId complexes (11):
Horvu_MOREX_1H01G005100 Horvu_MOREX_2H01G212500 Horvu_MOREX_3H01G498100 Horvu_MOREX_3H01G498600 Horvu_MOREX_3H01G518600 Horvu_MOREX_3H01G527800 Horvu_MOREX_3H01G630200 Horvu_MOREX_5H01G364800 Horvu_MOREX_6H01G217900 Horvu_MOREX_7H01G221800 Horvu_MOREX_7H01G681000

TFIId complex (18):
Horvu_MOREX_1H01G157600, Horvu_MOREX_1H01G226600, Horvu_MOREX_2H01G772600, Horvu_MOREX_3H01G153300, Horvu_MOREX_3H01G343100, Horvu_MOREX_3H01G371700, Horvu_MOREX_4H01G014900, Horvu_MOREX_4H01G213900, Horvu_MOREX_5H01G024200, Horvu_MOREX_5H01G128300, Horvu_MOREX_5H01G302400, Horvu_MOREX_5H01G350000, Horvu_MOREX_6H01G368800, Horvu_MOREX_7H01G035700, Horvu_MOREX_7H01G078900, Horvu_MOREX_7H01G618000, Horvu_MOREX_7H01G691700, Horvu_MOREX_7H01G691900

SAGA complex (19):
Horvu_MOREX_1H01G021200, Horvu_MOREX_1H01G157600, Horvu_MOREX_1H01G213800, Horvu_MOREX_1H01G221100, Horvu_MOREX_1H01G380800, Horvu_MOREX_1H01G381700, Horvu_MOREX_2H01G149500, Horvu_MOREX_2H01G167200, Horvu_MOREX_2H01G393100, Horvu_MOREX_2H01G691400, Horvu_MOREX_2H01G710700, Horvu_MOREX_3H01G018800, Horvu_MOREX_3H01G693700, Horvu_MOREX_4H01G084000, Horvu_MOREX_5H01G119000, Horvu_MOREX_5H01G185800, Horvu_MOREX_5H01G566500, Horvu_MOREX_7H01G691700, Horvu_MOREX_7H01G691900

MEDIATOR complex (52):
Horvu_MOREX_1H01G061300, Horvu_MOREX_1H01G146700, Horvu_MOREX_1H01G216700, Horvu_MOREX_1H01G281500, Horvu_MOREX_1H01G325100, Horvu_MOREX_1H01G350600, Horvu_MOREX_1H01G410600, Horvu_MOREX_1H01G572600, Horvu_MOREX_1H01G573000, Horvu_MOREX_2H01G006800, Horvu_MOREX_2H01G114500, Horvu_MOREX_2H01G170600, Horvu_MOREX_2H01G303600, Horvu_MOREX_2H01G326900, Horvu_MOREX_2H01G346300, Horvu_MOREX_2H01G417700, Horvu_MOREX_2H01G669200, Horvu_MOREX_2H01G683100, Horvu_MOREX_2H01G685000, Horvu_MOREX_2H01G705700, Horvu_MOREX_3H01G048200, Horvu_MOREX_3H01G069900, Horvu_MOREX_3H01G241600, Horvu_MOREX_3H01G569300, Horvu_MOREX_4H01G161300,
Horvu_MOREX_4H01G524000, Horvu_MOREX_5H01G049500, Horvu_MOREX_5H01G296800, Horvu_MOREX_5H01G303100, Horvu_MOREX_5H01G351700, Horvu_MOREX_5H01G443400, Horvu_MOREX_5H01G478200, Horvu_MOREX_5H01G495400, Horvu_MOREX_5H01G529900, Horvu_MOREX_5H01G547700, Horvu_MOREX_5H01G749600, Horvu_MOREX_6H01G048300, Horvu_MOREX_6H01G048800, Horvu_MOREX_6H01G134400, Horvu_MOREX_6H01G134800, Horvu_MOREX_6H01G226200, Horvu_MOREX_6H01G234400, Horvu_MOREX_6H01G453700, Horvu_MOREX_6H01G528100, Horvu_MOREX_7H01G082300, Horvu_MOREX_7H01G200600, Horvu_MOREX_7H01G366700, Horvu_MOREX_7H01G417800, Horvu_MOREX_7H01G534000, Horvu_MOREX_7H01G625600,
Horvu_MOREX_7H01G647700, Horvu_MOREX_7H01G715100

MapMan bin: RNA biosynthesis > RNA polymerase II-dependent transcription > transcription co-activation
Identifier: 15.3.4
Parent bin: RNA biosynthesis > RNA polymerase II-dependent transcription
Child terms with annotated genes: RNA biosynthesis > RNA polymerase II-dependent transcription > transcription co-activation > TAF module shared with SAGA/TFIId complexes (11); RNA biosynthesis > RNA polymerase II-dependent transcription > transcription co-activation > TFIId complex (18); RNA biosynthesis > RNA polymerase II-dependent transcription > transcription co-activation > SAGA complex (19); RNA biosynthesis > RNA polymerase II-dependent transcription > transcription co-activation > MEDIATOR complex (52)
